XMP biosynthesis via de novo pathway in Phaeocystidibacter marisrubri

Class: Purine metabolism. Proteins placed by automatic annotation (unreviewed entries).

Sub-pathway: XMP from IMP
Step 1 of 1: IMP dehydrogenase (EC 1.1.1.205). Genes: guaB (F8C82_05800, A0A6L3ZJC7)
  IMP + NAD(+) + H2O = XMP + NADH + H(+) [RHEA:11708]
